A KEGG organism pathway
Organism: Neisseria chenwenguii (Prokaryotes > Bacteria > Betaproteobacteria > Neisseria)
Derived from the reference map by orthology, which does not show that the pathway is active here.

## Reaction sequence 1
1. D-Glucose 1-phosphate => dTDP-glucose. dTTP + D-Glucose 1-phosphate <=> Diphosphate + dTDP-glucose (R02328, EC 2.7.7.24). Catalysed by glucose-1-phosphate thymidylyltransferase: rfbA (BG910_07075).
2. dTDP-glucose => dTDP-4-oxo-6-deoxy-D-glucose. dTDP-glucose <=> dTDP-4-oxo-6-deoxy-D-glucose + H2O (R06513, EC 4.2.1.46). Catalysed by dTDP-glucose 4,6-dehydratase: BG910_07080.
3. dTDP-4-oxo-6-deoxy-D-glucose <=> dTDP-4-dehydro-beta-L-rhamnose (R06514, EC 5.1.3.13). Catalysed by dTDP-4-dehydrorhamnose 3,5-epimerase: rfbC (BG910_07070).
4. dTDP-4-dehydro-beta-L-rhamnose => dTDP-L-rhamnose. dTDP-L-rhamnose + NADP+ <=> dTDP-4-dehydro-beta-L-rhamnose + NADPH + H+ (R02777, EC 1.1.1.133). Catalysed by dTDP-4-dehydrorhamnose reductase: rfbD (BG910_09605).

## Reaction sequence 2 (genes listed for only part of it)
1. UDP-N-acetyl-alpha-D-glucosamine => UDP-N-acetyl-2-amino-2-deoxy-D-glucuronate. UDP-N-acetyl-alpha-D-glucosamine + 2 NAD+ + H2O <=> UDP-N-acetyl-2-amino-2-deoxy-D-glucuronate + 2 NADH + 2 H+ (R00421, EC 1.1.1.136). Catalysed by UDP-N-acetyl-D-glucosamine dehydrogenase: BG910_02995.
2. UDP-N-acetyl-2-amino-2-deoxy-D-glucuronate => UDP-2-acetamido-2-deoxy-alpha-D-ribo-hex-3-uluronate. UDP-N-acetyl-2-amino-2-deoxy-D-glucuronate + NAD+ <=> UDP-2-acetamido-2-deoxy-alpha-D-ribo-hex-3-uluronate + NADH + H+ (R10140, EC 1.1.1.335). Catalysed by UDP-N-acetyl-2-amino-2-deoxyglucuronate dehydrogenase: BG910_03000.
3. UDP-2-acetamido-2-deoxy-alpha-D-ribo-hex-3-uluronate => UDP-2-acetamido-3-amino-2,3-dideoxy-alpha-D-glucuronate. UDP-2-acetamido-2-deoxy-alpha-D-ribo-hex-3-uluronate + L-Glutamate <=> UDP-2-acetamido-3-amino-2,3-dideoxy-alpha-D-glucuronate + 2-Oxoglutarate (R10141, EC 2.6.1.98). Catalysed by UDP-2-acetamido-2-deoxy-ribo-hexuluronate aminotransferase: BG910_03015.
4. UDP-2-acetamido-3-amino-2,3-dideoxy-alpha-D-glucuronate => UDP-2,3-diacetamido-2,3-dideoxy-alpha-D-glucuronate. Acetyl-CoA + UDP-2-acetamido-3-amino-2,3-dideoxy-alpha-D-glucuronate <=> CoA + UDP-2,3-diacetamido-2,3-dideoxy-alpha-D-glucuronate (R10100, EC 2.3.1.201). Catalysed by UDP-2-acetamido-3-amino-2,3-dideoxy-glucuronate N-acetyltransferase: BG910_03010.
5. UDP-2,3-diacetamido-2,3-dideoxy-alpha-D-glucuronate => UDP-2,3-diacetamido-2,3-dideoxy-alpha-D-mannuronate. Reaction R09600. No gene is listed for this step.

## Further reactions
- UDP-N-acetyl-alpha-D-glucosamine => UDP-2-acetamido-4-dehydro-2,6-dideoxyglucose. UDP-N-acetyl-alpha-D-glucosamine <=> UDP-2-acetamido-4-dehydro-2,6-dideoxyglucose + H2O (R10266, EC 4.2.1.135). Catalysed by UDP-N-acetylglucosamine 4,6-dehydratase: BG910_03075.
- D-Glucose 1-phosphate <=> UDP-glucose. UTP + D-Glucose 1-phosphate <=> Diphosphate + UDP-glucose (R00289, EC 2.7.7.9). Catalysed by UTP--glucose-1-phosphate uridylyltransferase: galU (BG910_08785).
- N-Acetyl-alpha-D-glucosamine 1-phosphate => UDP-N-acetyl-alpha-D-glucosamine. UTP + N-Acetyl-alpha-D-glucosamine 1-phosphate <=> Diphosphate + UDP-N-acetyl-alpha-D-glucosamine (R00416, EC 2.7.7.23). Catalysed by bifunctional UDP-N-acetylglucosamine pyrophosphorylase / glucosamine-1-phosphate N-acetyltransferase: glmU (BG910_05765).

## Other genes on the map
- galE (BG910_02745): UDP-glucose 4-epimerase GalE [K01784; EC 5.1.3.2]

The pathway described above: O-Antigen nucleotide sugar biosynthesis - Neisseria chenwenguii
KEGG pathway nei00541
Class: Metabolism > Glycan biosynthesis and metabolism

## Modules complete in this genome
- CMP-KDO biosynthesis, ribulose-5P => CMP-KDO (M00063)
- ADP-LDmanHep biosynthesis, sedoheptulose-7P => ADP-LDmanHep (M00064)
- dTDP-L-Rha biosynthesis, Glc-1P => dTDP-L-Rha (M00793)
